Peroxisome - Flavobacteriaceae bacterium AU392
KEGG pathway fbq04146
Organism: Flavobacteriaceae bacterium AU392 (Prokaryotes > Bacteria > Bacteroidota > unclassified Flavobacteriaceae)
The steps and any description are KEGG's general ones. This genome's genes are matched to them by orthology.
Class: Cellular Processes > Transport and catabolism

Peroxisomes are essential organelles that play a key role in redox signalling and lipid homeostasis. They contribute to many crucial metabolic processes such as fatty acid oxidation, biosynthesis of ether lipids and free radical detoxification. The biogenesis of peroxisomes starts with the early peroxins PEX3, PEX16 and PEX19 and proceeds via several steps. The import of membrane proteins into peroxisomes needs PEX19 for recognition, targeting and insertion via docking at PEX3. Matrix proteins in the cytosol are recognized by peroxisomal targeting signals (PTS) and transported to the docking complex at the peroxisomal membrane. Peroxisomes' deficiencies lead to severe and often fatal inherited peroxisomal disorders (PD). PDs are usually classified in two groups. The first group is disorders of peroxisome biogenesis which include Zellweger syndrome, and the second group is single peroxisomal enzyme deficiencies.

Genes:
- D1817_07035: long-chain fatty acid--CoA ligase [K01897; EC 6.2.1.3]
- D1817_14920: mevalonate kinase [K00869; EC 2.7.1.36]
- D1817_10135: alanine--glyoxylate aminotransferase family protein [K00830; EC 2.6.1.44, 2.6.1.45, 2.6.1.51]
- D1817_11995: NADP-dependent isocitrate dehydrogenase [K00031; EC 1.1.1.42]
- D1817_12265: hydroxymethylglutaryl-CoA lyase [K01640; EC 4.1.3.4]
- D1817_02160: superoxide dismutase [K04564; EC 1.15.1.1]
